CMP-3-deoxy-D-manno-octulosonate biosynthesis in Acinetobacter parvus DSM 16617 = CIP 108168

Class: Nucleotide-sugar biosynthesis. Proteins placed by automatic annotation (unreviewed entries).

Sub-pathway: CMP-3-deoxy-D-manno-octulosonate from 3-deoxy-D-manno-octulosonate and CTP
Step 1 of 1: 3-deoxy-manno-octulosonate cytidylyltransferase (EC 2.7.7.38). Genes: kdsB (F988_01500, N8QBY9)
  3-deoxy-alpha-D-manno-oct-2-ulosonate + CTP = CMP-3-deoxy-beta-D-manno-octulosonate + diphosphate [RHEA:23448]
